Organism: Salvia miltiorrhiza Bunge
Source: RedsageCyc enzyme list, placed on PMN pathways by enzyme name (computationally predicted pathway/genome database)

Steps:
1. S-methyl-5'-thioadenosine + H2O => 5-(methylsulfanyl)-D-ribose + adenine (EC 3.2.2.9, 3.2.2.16)
   enzyme: 5'-methylthioadenosine nucleosidase, encoded by SMIL_00030149, SMIL_00007691
2. ATP + 5-(methylsulfanyl)-D-ribose => H+ + ADP + S-methyl-5-thio-α-D-ribose 1-phosphate (EC 2.7.1.100)
   enzyme: MTR kinase, encoded by SMIL_00005906

Genes (3): SMIL_00030149, SMIL_00007691, SMIL_00005906

This is the pathway S-methyl-5'-thioadenosine degradation I

Identifier: PWY-6754
Pathway class: S-methyl-5'-thioadenosine Degradation
Part of: L-methionine salvage cycle I (bacteria and plants); L-methionine salvage cycle II (plants)
Linked pathways: S-methyl-5'-thioadenosine -> spermine biosynthesis -> spermidine biosynthesis I
Evidence in the reference record: experimental
References: PMID 15557090

Summary (from the reference record of this pathway):
General Background S-methyl-5'-thioadenosine (MTA) is a side product in the biosynthesis of several important compounds. An important case is polyamine synthesis, where L-methionine is consumed through the utilization of S-adenosyl-L-methionine (SAM) in a reaction that releases MTA (see the pathway superpathway of polyamine biosynthesis II). MTA is a strong inhibitor of polyamine biosynthesis and transmethylation reactions, and its concentration needs to be tightly regulated. Another example is found in the pathogen Pseudomonas aeruginosa, where MTA is a by product in the synthesis of the autoinducer compounds PAI-1 and PAI-2 (see autoinducer AI-1 biosynthesis). To ensure that the pathways that produce MTA as a byproduct are not blocked, the organism must remove this compound. The most common way of achieving it is through the methionine salvage pathway, in which MTA is recycled through a series of reactions back to AMP and L-methionine. While the methionine salvage pathway is widely conserved, its initial steps, converting MTA to S-methyl-5-thio-α-D-ribose 1-phosphate, differ among microorganisms and plants (such as the bacteria Klebsiella pneumoniae [PMID 8694776] and Bacillus subtilis [PMID 12022921]), protozoans (such as Giardia intestinalis and Plasmodium falciparum [PMID 2854458]) and mammalian cells. The different routes employed by these organisms are described in the different pathways under S-methyl-5'-thioadenosine Degradation. About This Pathway This pathway is found mostly in bacteria and plants. In it MTA is degraded to S-methyl-5-thio-α-D-ribose 1-phosphate (MTRP) in two steps; MTA is initially cleaved to adenine and S-methyl-5-thio-D-ribose (MTR) by 5'-methylthioadenosine nucleosidase, followed by phosphorylation of MTR to MTRP by 5'-methylthioribose kinase.
